Organism: Candidatus Kinetoplastidibacterium crithidiae TCC036E. Proteins placed by automatic annotation (unreviewed entries).

Member: ribonucleoside-diphosphate reductase (EC 1.17.4.1). Genes: CDEE_0045 (M1LXG1), CDEE_0046 (M1M733)
  a 2'-deoxyribonucleoside 5'-diphosphate + [thioredoxin]-disulfide + H2O = a ribonucleoside 5'-diphosphate + [thioredoxin]-dithiol [RHEA:23252]

Pathway: DNA replication (genetic information processing) in Candidatus Kinetoplastidibacterium crithidiae TCC036E.
